Lipoprotein biosynthesis (N-acyl transfer) in Roseateles oligotrophus

Class: Protein modification. Proteins placed by automatic annotation (unreviewed entries).

Member: apolipoprotein N-acyltransferase (EC 2.3.1.269). Genes: lnt (HNP55_003089, A0A840LCB8)
  N-terminal S-1,2-diacyl-sn-glyceryl-L-cysteinyl-[lipoprotein] + a glycerophospholipid = N-acyl-S-1,2-diacyl-sn-glyceryl-L-cysteinyl-[lipoprotein] + a 2-acyl-sn-glycero-3-phospholipid + H(+) [RHEA:48228]
